Pathway: Riboflavin metabolism - Lysinibacillus irui
KEGG pathway liu00740
Organism: Lysinibacillus irui (Prokaryotes > Bacteria > Bacilli > Lysinibacillus)
The steps and any description are KEGG's general ones. This genome's genes are matched to them by orthology.
Only part of this genome's gene assignments is listed here.
Class: Metabolism > Metabolism of cofactors and vitamins

Riboflavin biosynthesis, plants and bacteria, GTP => riboflavin/FMN/FAD (module M00125, partly present)
1) GTP => 2,5-Diamino-6-(5-phospho-D-ribosylamino)pyrimidin-4(3H)-one. GTP + 4 H2O <=> Formate + 2,5-Diamino-6-(5-phospho-D-ribosylamino)pyrimidin-4(3H)-one + 2 Orthophosphate (R00425, EC 3.5.4.25). Catalysed by GTP cyclohydrolase II: OU989_06050.
2) 2,5-Diamino-6-(5-phospho-D-ribosylamino)pyrimidin-4(3H)-one => 5-Amino-6-(5'-phosphoribosylamino)uracil. 2,5-Diamino-6-(5-phospho-D-ribosylamino)pyrimidin-4(3H)-one + H2O <=> 5-Amino-6-(5'-phosphoribosylamino)uracil + Ammonia (R03459, EC 3.5.4.26). Catalysed by diaminohydroxyphosphoribosylaminopyrimidine deaminase / 5-amino-6-(5-phosphoribosylamino)uracil reductase: ribD (OU989_06055).
3) 5-Amino-6-(5'-phosphoribosylamino)uracil => 5-Amino-6-(5'-phospho-D-ribitylamino)uracil. 5-Amino-6-(5'-phospho-D-ribitylamino)uracil + NADP+ <=> 5-Amino-6-(5'-phosphoribosylamino)uracil + NADPH + H+ (R03458, EC 1.1.1.193). Catalysed by diaminohydroxyphosphoribosylaminopyrimidine deaminase / 5-amino-6-(5-phosphoribosylamino)uracil reductase: ribD.
4) 5-Amino-6-(5'-phospho-D-ribitylamino)uracil => 5-Amino-6-(1-D-ribitylamino)uracil. 5-Amino-6-(5'-phospho-D-ribitylamino)uracil + H2O <=> 5-Amino-6-(1-D-ribitylamino)uracil + Orthophosphate (R07280, EC 3.1.3.104). Catalysed by 5-amino-6-(5-phospho-D-ribitylamino)uracil phosphatase: OU989_03235.
5) New starting compound: D-Ribulose 5-phosphate => L-3,4-Dihydroxybutan-2-one 4-phosphate. Reaction R07281.
6) 5-Amino-6-(1-D-ribitylamino)uracil + L-3,4-Dihydroxybutan-2-one 4-phosphate => 6,7-Dimethyl-8-(D-ribityl)lumazine. 5-Amino-6-(1-D-ribitylamino)uracil + L-3,4-Dihydroxybutan-2-one 4-phosphate <=> 6,7-Dimethyl-8-(D-ribityl)lumazine + 2 H2O + Orthophosphate (R04457, EC 2.5.1.78). Catalysed by 6,7-dimethyl-8-ribityllumazine synthase: ribE (OU989_07115).
7) 6,7-Dimethyl-8-(D-ribityl)lumazine => Riboflavin. 2 6,7-Dimethyl-8-(D-ribityl)lumazine <=> Riboflavin + 5-Amino-6-(1-D-ribitylamino)uracil (R00066, EC 2.5.1.9). Catalysed by riboflavin synthase: ribE (OU989_07105).
8) Riboflavin => FMN. ATP + Riboflavin <=> ADP + FMN (R00549, EC 2.7.1.26). Catalysed by riboflavin kinase / FMN adenylyltransferase: ribF (OU989_04970), OU989_11480.
9) FMN => FAD. ATP + FMN <=> Diphosphate + FAD (R00161, EC 2.7.7.2). Catalysed by riboflavin kinase / FMN adenylyltransferase: ribF, OU989_11480.

Further reactions
- FMN => Reduced FMN. Reduced FMN + NADP+ <=> FMN + NADPH + H+ (R05706, EC 1.5.1.38). Catalysed by FMN reductase: OU989_01990, OU989_13435; FMN reductase (NADPH): chrR (OU989_01750).
- Dimethylallyl diphosphate => Dimethylallyl phosphate. Dimethylallyl diphosphate + H2O <=> Dimethylallyl phosphate + Orthophosphate (R12896, EC 3.6.1.-). Catalysed by ADP-ribose diphosphatase: OU989_05820.
- Prenol => Dimethylallyl phosphate. Prenol + ATP <=> Dimethylallyl phosphate + ADP (R12897, EC 2.7.1.-). Catalysed by hydroxyethylthiazole kinase: thiM (OU989_16505).
